Organism: Sphingobium wenxiniae LL03. Proteins placed by automatic annotation (unreviewed entries).

Sub-pathway: L-valine from pyruvate
Step 1 of 4: acetolactate synthase (EC 2.2.1.6). Genes: L485_04615 (T0GJM3), L485_04625 (T0GVL1)
  2 pyruvate + H(+) = (2S)-2-acetolactate + CO2 [RHEA:25249]
Step 2 of 4: ketol-acid reductoisomerase (NADP(+)) (EC 1.1.1.86); ketol-acid reductoisomerase [NAD(P)(+)] (EC 1.1.1.383). Genes: ilvC (L485_04610, T0HXB4)
  (2R)-2,3-dihydroxy-3-methylbutanoate + NADP(+) = (2S)-2-acetolactate + NADPH + H(+) [RHEA:22068]
  (2R,3R)-2,3-dihydroxy-3-methylpentanoate + NADP(+) = (S)-2-ethyl-2-hydroxy-3-oxobutanoate + NADPH + H(+) [RHEA:13493]
Step 3 of 4: dihydroxy-acid dehydratase (EC 4.2.1.9). Genes: ilvD (L485_21915, T0G7Y6)
  (2R)-2,3-dihydroxy-3-methylbutanoate = 3-methyl-2-oxobutanoate + H2O [RHEA:24809]
  (2R,3R)-2,3-dihydroxy-3-methylpentanoate = (S)-3-methyl-2-oxopentanoate + H2O [RHEA:27694]
Step 4 of 4: branched-chain-amino-acid transaminase (EC 2.6.1.42). Genes: L485_07715 (T0HSW7)
  L-leucine + 2-oxoglutarate = 4-methyl-2-oxopentanoate + L-glutamate [RHEA:18321]
  L-isoleucine + 2-oxoglutarate = (S)-3-methyl-2-oxopentanoate + L-glutamate [RHEA:24801]
  L-valine + 2-oxoglutarate = 3-methyl-2-oxobutanoate + L-glutamate [RHEA:24813]

Pathway: L-valine biosynthesis (amino-acid biosynthesis) in Sphingobium wenxiniae LL03.
